# Cell wall organisation > pectin > rhamnogalacturonan II > biosynthesis

Organism: Magnolia biondii
Source: MapMan bin assignment (PLAZA 5.0)

Cell wall organisation > pectin > rhamnogalacturonan II > biosynthesis > 1,3-alpha-D-xylosyltransferase (2):
MBI06_g38100_MAGBIO, MBI07_g26935_MAGBIO

Cell wall organisation > pectin > rhamnogalacturonan II > biosynthesis > 2-keto-3-deoxymanno-octulosonic acid (KDO) biosynthesis (4):
MBI10_g05703_MAGBIO MBI07_g32649_MAGBIO MBI07_g44658_MAGBIO MBI07_g16916_MAGBIO

Identifier: 21.3.3.1
Parent bin: Cell wall organisation > pectin > rhamnogalacturonan II
Child terms with annotated genes: Cell wall organisation > pectin > rhamnogalacturonan II > biosynthesis > 1,3-alpha-D-xylosyltransferase (2); Cell wall organisation > pectin > rhamnogalacturonan II > biosynthesis > 2-keto-3-deoxymanno-octulosonic acid (KDO) biosynthesis (4)
